UMP biosynthesis via salvage pathway in Leifsonia naganoensis

Class: Pyrimidine metabolism. Proteins placed by automatic annotation (unreviewed entries).

Sub-pathway: UMP from uracil
Step 1 of 1: uracil phosphoribosyltransferase (EC 2.4.2.9). Genes: upp (HNR14_001118, A0A853DLU8)
  UMP + diphosphate = 5-phospho-alpha-D-ribose 1-diphosphate + uracil [RHEA:13017]
